Target: Fam83b
Organism: Mus musculus (translated from human by orthology)
Evidence: text mining, prediction, high-throughput screens or automatic expansion of pathway diagrams; not curated as such by hand
Identifier: Q0VBM2
Protein name: Scaffolding CK1 anchoring protein B

Text-mined or predicted regulation:
1. Transcription factors without a cited paper, each regulates transcription of Fam83b: Cebpa, Ctcf, E2f1, Foxa1, Gata3, Hnf4a, Stat1, Tp53 [PAZAR, DoRothEA confidence D]; Hnf1b, Nr5a2 [ReMap, DoRothEA confidence D]; Tfap2c [ARACNe-GTEx, PAZAR, DoRothEA confidence D]